A KEGG organism pathway
Organism: Methanosarcina vacuolata (Prokaryotes > Archaea > Methanobacteriota > Methanosarcina)
The steps and any description are KEGG's general ones. This genome's genes are matched to them by orthology.

[Reactions]
- L-Methionine => S-Adenosyl-L-methionine. Orthophosphate + Diphosphate + S-Adenosyl-L-methionine <=> ATP + L-Methionine + H2O (R00177, EC 2.5.1.6). Catalysed by S-adenosylmethionine synthetase: MSVAZ_0766, MSVAZ_3333.
- 3-Dehydroshikimate => 3,5-Dehydroshikimate. 3-Dehydroshikimate + NADP+ <=> 3,5-Dehydroshikimate + NADPH + H+ (R12885, EC 1.1.1.25). Catalysed by shikimate dehydrogenase: MSVAZ_3442.

Name of this pathway: Biosynthesis of various plant secondary metabolites - Methanosarcina vacuolata
KEGG pathway mvc00999
Class: Metabolism > Biosynthesis of other secondary metabolites
